# Cell wall organisation > cell wall proteins > hydroxyproline-rich glycoprotein activities > arabinogalactan-protein activities > arabinogalactan protein glycosylation > hydroxyproline O-galactosyltransferase (GALT)

Organism: Physcomitrium patens
Source: MapMan bin assignment (PLAZA 5.0)

Genes assigned to this bin (2):
- LOC112286939 (hydroxyproline O-galactosyltransferase GALT6)
- LOC112275396 (hydroxyproline O-galactosyltransferase GALT6)

Identifier: 21.4.1.1.5.1
Parent bin: Cell wall organisation > cell wall proteins > hydroxyproline-rich glycoprotein activities > arabinogalactan-protein activities > arabinogalactan protein glycosylation
